Protein lipoylation via endogenous pathway in Microbacterium saperdae

Class: Protein modification. Proteins placed by automatic annotation (unreviewed entries).

Sub-pathway: protein N(6)-(lipoyl)lysine from octanoyl-[acyl-carrier-protein]
Step 1 of 2: lipoyl(octanoyl) transferase (EC 2.3.1.181). Genes: lipB (FB560_1967, A0A543BND9)
  octanoyl-[ACP] + L-lysyl-[protein] = N(6)-octanoyl-L-lysyl-[protein] + holo-[ACP] + H(+) [RHEA:17665]
Step 2 of 2: lipoyl synthase (EC 2.8.1.8). Genes: lipA (FB560_1968, A0A543BNB1)
  [[Fe-S] cluster scaffold protein carrying a second [4Fe-4S](2+) cluster] + N(6)-octanoyl-L-lysyl-[protein] + 2 oxidized [2Fe-2S]-[ferredoxin] + 2 S-adenosyl-L-methionine + 4 H(+) = [[Fe-S] cluster scaffold protein] + N(6)-[(R)-dihydrolipoyl]-L-lysyl-[protein] + 4 Fe(3+) + 2 hydrogen sulfide + 2 5'-deoxyadenosine + 2 L-methionine + 2 reduced [2Fe-2S]-[ferredoxin] [RHEA:16585]
